Tryptophan metabolism - Stegodyphus dumicola
KEGG pathway sdm00380
Organism: Stegodyphus dumicola (Eukaryotes > Animals > other Arthropods > Chelicerates)
Derived from the reference map by orthology, which does not show that the pathway is active here.
Class: Metabolism > Amino acid metabolism

## Tryptophan metabolism, tryptophan => kynurenine => 2-aminomuconate (module M00038, partly present)
Step 1: L-Tryptophan => L-Formylkynurenine. L-Tryptophan + Oxygen <=> L-Formylkynurenine (R00678, EC 1.13.11.11). Catalysed by tryptophan 2,3-dioxygenase: v (118198183).
Step 2: L-Formylkynurenine => L-Kynurenine. Reaction R01959. No gene is listed for this step.
Step 3: L-Kynurenine => 3-Hydroxy-L-kynurenine. L-Kynurenine + Oxygen + NADPH + H+ <=> 3-Hydroxy-L-kynurenine + NADP+ + H2O (R01960, EC 1.14.13.9). Catalysed by kynurenine 3-monooxygenase: cn (118192389).
Step 4: 3-Hydroxy-L-kynurenine => 3-Hydroxyanthranilate. 3-Hydroxy-L-kynurenine + H2O <=> 3-Hydroxyanthranilate + L-Alanine (R02668, EC 3.7.1.3). Catalysed by kynureninase: 118191012.
Step 5: 3-Hydroxyanthranilate => 2-Amino-3-carboxymuconate semialdehyde. 3-Hydroxyanthranilate + Oxygen <=> 2-Amino-3-carboxymuconate semialdehyde (R02665, EC 1.13.11.6). Catalysed by 3-hydroxyanthranilate 3,4-dioxygenase: 118185478.
Step 6: 2-Amino-3-carboxymuconate semialdehyde => 2-Aminomuconate semialdehyde. 2-Amino-3-carboxymuconate semialdehyde <=> 2-Aminomuconate semialdehyde + CO2 (R04323, EC 4.1.1.45). Catalysed by aminocarboxymuconate-semialdehyde decarboxylase: LOC118196857 (118196857).
Step 7: 2-Aminomuconate semialdehyde => 2-Aminomuconate. 2-Aminomuconate semialdehyde + NAD+ + H2O <=> 2-Aminomuconate + H+ + NADH (R03889, EC 1.2.1.32). Catalysed by aminomuconate-semialdehyde dehydrogenase: LOC118199589 (118199589).

## Melatonin biosynthesis, animals, tryptophan => serotonin => melatonin (module M00037, partly present)
Step 1: L-Tryptophan => 5-Hydroxy-L-tryptophan. Tetrahydrobiopterin + L-Tryptophan + Oxygen <=> 5-Hydroxy-L-tryptophan + Dihydrobiopterin + H2O (R01814, EC 1.14.16.4). Catalysed by tryptophan 5-monooxygenase: 118191490.
Step 2: 5-Hydroxy-L-tryptophan => Serotonin. 5-Hydroxy-L-tryptophan <=> Serotonin + CO2 (R02701, EC 4.1.1.28). Catalysed by aromatic-L-amino-acid/L-tryptophan decarboxylase: Ddc (118192741).
Step 3: Serotonin => N-Acetylserotonin. Reaction R02911. No gene is listed for this step.
Step 4: N-Acetylserotonin => Melatonin. Reaction R03130. No gene is listed for this step.

## Further reactions
* L-Tryptophan => Tryptamine. L-Tryptophan <=> Tryptamine + CO2 (R00685, EC 4.1.1.105, 4.1.1.28). Catalysed by aromatic-L-amino-acid/L-tryptophan decarboxylase: Ddc.
* 3-Hydroxyanthranilate => Cinnavalininate. 2 3-Hydroxyanthranilate + 4 Oxygen <=> Cinnavalininate + 2 Superoxide + 2 Hydrogen peroxide + 2 H+ (R02670, EC 1.11.1.6). Catalysed by catalase: Cat (118192549).
* Indole-3-acetaldehyde => Indole-3-acetate. Indole-3-acetaldehyde + NAD+ + H2O <=> Indole-3-acetate + NADH + H+ (R02678, EC 1.2.1.3). Catalysed by aldehyde dehydrogenase (NAD+): Aldh (118180338), 118182038, 118182099, 118197567; aldehyde dehydrogenase family 9 member A1: LOC118198540 (118198540); aldehyde dehydrogenase family 7 member A1: 118184817.
* L-Formylkynurenine => Formylanthranilate. L-Formylkynurenine + H2O <=> Formylanthranilate + L-Alanine (R03936, EC 3.7.1.3). Catalysed by kynureninase: 118191012.
* L-Kynurenine => Anthranilate. L-Kynurenine + H2O <=> Anthranilate + L-Alanine (R00987, EC 3.7.1.3). Catalysed by kynureninase: 118191012.
* L-Kynurenine => 4-(2-Aminophenyl)-2,4-dioxobutanoate. L-Kynurenine + 2-Oxoglutarate <=> 4-(2-Aminophenyl)-2,4-dioxobutanoate + L-Glutamate (R01956, EC 2.6.1.7). Catalysed by kynurenine---oxoglutarate transaminase / cysteine-S-conjugate beta-lyase / glutamine---phenylpyruvate transaminase: 118185943.
* 3-Hydroxy-L-kynurenine => 4-(2-Amino-3-hydroxyphenyl)-2,4-dioxobutanoate. 3-Hydroxy-L-kynurenine + 2-Oxoglutarate <=> 4-(2-Amino-3-hydroxyphenyl)-2,4-dioxobutanoate + L-Glutamate (R04171, EC 2.6.1.7). Catalysed by kynurenine---oxoglutarate transaminase / cysteine-S-conjugate beta-lyase / glutamine---phenylpyruvate transaminase: 118185943.
* 3-Hydroxykynurenamine => 4,8-Dihydroxyquinoline. 3-Hydroxykynurenamine + Oxygen <=> 4,8-Dihydroxyquinoline + Ammonia + Hydrogen peroxide (R04907, EC 1.4.3.4). Catalysed by monoamine oxidase: 118189357, 118192864.
* 2-Oxoadipate => Glutaryl-CoA. 2-Oxoadipate + CoA + NAD+ <=> Glutaryl-CoA + CO2 + NADH + H+ (R01933, EC 1.2.1.-). Catalysed by dihydrolipoyl dehydrogenase: 118197087; 2-oxoglutarate dehydrogenase E2 component (dihydrolipoamide succinyltransferase): 118192722; 2-oxoadipate dehydrogenase E1 component: 118202984.
* Glutaryl-CoA => Crotonoyl-CoA. Glutaryl-CoA + Electron-transferring flavoprotein <=> Crotonoyl-CoA + Reduced electron-transferring flavoprotein + CO2 (R02488, EC 1.3.8.6). Catalysed by glutaryl-CoA dehydrogenase: 118187944.
* Crotonoyl-CoA => (S)-3-Hydroxybutanoyl-CoA. (S)-3-Hydroxybutanoyl-CoA <=> Crotonoyl-CoA + H2O (R03026, EC 4.2.1.17). Catalysed by enoyl-CoA hydratase: 118196555; enoyl-CoA hydratase / long-chain 3-hydroxyacyl-CoA dehydrogenase: Mtpalpha (118188550).
* (S)-3-Hydroxybutanoyl-CoA => Acetoacetyl-CoA. (S)-3-Hydroxybutanoyl-CoA + NAD+ <=> Acetoacetyl-CoA + NADH + H+ (R01975, EC 1.1.1.35). Catalysed by 3-hydroxyacyl-CoA dehydrogenase: 118194392.
* Acetoacetyl-CoA => Acetyl-CoA. 2 Acetyl-CoA <=> CoA + Acetoacetyl-CoA (R00238, EC 2.3.1.9). Catalysed by acetyl-CoA C-acetyltransferase: Acat1 (118189473), 118195526.
* 5-Hydroxykynurenine => 5-Hydroxykynurenamine. 5-Hydroxykynurenamine + CO2 <=> 5-Hydroxykynurenine (R04909, EC 4.1.1.28). Catalysed by aromatic-L-amino-acid/L-tryptophan decarboxylase: Ddc.
* 5-Hydroxykynurenamine => 4,6-Dihydroxyquinoline. 5-Hydroxykynurenamine + H2O + Oxygen <=> 4,6-Dihydroxyquinoline + Ammonia + Hydrogen peroxide + H2O (R04908, EC 1.4.3.4). Catalysed by monoamine oxidase: 118189357, 118192864.
* Serotonin => 5-Hydroxyindoleacetaldehyde. Serotonin + H2O + Oxygen <=> 5-Hydroxyindoleacetaldehyde + Ammonia + Hydrogen peroxide (R02908, EC 1.4.3.4). Catalysed by monoamine oxidase: 118189357, 118192864.
* 5-Hydroxyindoleacetaldehyde => 5-Hydroxyindoleacetate. 5-Hydroxyindoleacetaldehyde + NAD+ + H2O <=> 5-Hydroxyindoleacetate + H+ + NADH (R04903, EC 1.2.1.3). Catalysed by aldehyde dehydrogenase (NAD+): Aldh, 118182038, 118182099, 118197567; aldehyde dehydrogenase family 9 member A1: LOC118198540; aldehyde dehydrogenase family 7 member A1: 118184817.
* Serotonin => N-Methylserotonin. S-Adenosyl-L-methionine + Serotonin <=> S-Adenosyl-L-homocysteine + N-Methylserotonin (R02910, EC 2.1.1.49). Catalysed by methyltransferase: 118188870, 118205359.
* Tryptamine => Indole-3-acetaldehyde. Tryptamine + H2O + Oxygen <=> Indole-3-acetaldehyde + Ammonia + Hydrogen peroxide (R02173, EC 1.4.3.4). Catalysed by monoamine oxidase: 118189357, 118192864.
* Tryptamine => N-Methyltryptamine. S-Adenosyl-L-methionine + Tryptamine <=> S-Adenosyl-L-homocysteine + N-Methyltryptamine (R02174, EC 2.1.1.49). Catalysed by methyltransferase: 118188870, 118205359.
